# Candidatus Chlamydia sanziniae 2742-308

Carbohydrate-active enzymes of this genome, by CAZy family (locus or protein name [GenBank protein]).
Taxonomy ID: 1806891
Lineage: cellular organisms; Bacteria; Pseudomonadati; PVC group; Chlamydiota; Chlamydiia; Chlamydiales; Chlamydiaceae; Chlamydia/Chlamydophila group; Chlamydia
Glycoside Hydrolases (GH) in 4 proteins; GlycosylTransferases (GT) in 7 proteins; Carbohydrate Esterases (CE) in 1 proteins; Carbohydrate-Binding Modules (CBM) in 5 proteins

GH77 (1): Cs308_0900 [ANH79070.1]
GH171 (1): Cs308_0406 [ANH78577.1]
GT5 (1): Cs308_0571 [ANH78741.1]
GT19 (1): Cs308_0588 [ANH78758.1]
GT28 (1): Cs308_0533 [ANH78703.1]
GT30 (1): Cs308_0768 [ANH78938.1]
GT35 (1): Cs308_0880 [ANH79050.1]
GT119 (2): Cs308_0532 [ANH78702.1]; Cs308_0492 [ANH78663.1]
CE11 (1): Cs308_0283 [ANH78454.1]
CBM48+GH13 (2): Cs308_0951 [ANH79121.1]; Cs308_0090 [ANH78261.1]
CBM50 (2): Cs308_0222 [ANH78393.1]; Cs308_0410 [ANH78581.1]
CBM50+CBM50 (1): Cs308_0531 [ANH78701.1]